A KEGG organism pathway
Organism: Diospyros lotus (date-plum) (Eukaryotes > Plants > Eudicots > Ebony family)
Genes are placed on KEGG's reference pathway by orthology. The organism may not use every step.
Only part of this genome's gene assignments is listed here.

Genes:
* 127795175: chloroplast processing peptidase-like isoform X1 [K03100; EC 3.4.21.89]
* 127807774: chloroplast processing peptidase-like isoform X1 [K03100; EC 3.4.21.89]
* 127808885: thylakoidal processing peptidase 1, chloroplastic-like isoform X1 [K03100; EC 3.4.21.89]
* 127792954: signal recognition particle 19 kDa protein-like [K03105]
* 127795639: signal recognition particle subunit SRP68 [K03107]
* 127810098: signal recognition particle subunit SRP72 [K03108]
* 127786590: signal recognition particle subunit SRP9 [K03109]
* 127802048: fused signal recognition particle receptor [K03110]
* 127802870: sec-independent protein translocase protein TatA [K03116]
* 127813144: mitochondrial inner membrane protein OXA1-like [K03217]
* 127803828: protein transport protein Sec61 subunit gamma [K07342]
* 127801125: heat shock 70 kDa protein BIP1-like [K09490; EC 5.6.1.10]
* 127797195: translocation protein SEC63 [K09540]
* 127791466: uncharacterized protein LOC127791466 [K09647; EC 3.4.21.-]
* 127792886: mitochondrial inner membrane protease subunit 1-like isoform X1 [K09647; EC 3.4.21.-]
* 127788643: uncharacterized protein LOC127788643 [K09648; EC 3.4.21.-]
* 127806112: preprotein translocase subunit SCY1, chloroplastic isoform X1 [K10956]
* 127798105: translocation protein SEC62 [K12275]
* 127788247: signal peptidase complex subunit 1-like [K12946; EC 3.4.-.-]
* 127805604: signal peptidase complex subunit 2 [K12947; EC 3.4.-.-]
* 127802896: LOW QUALITY PROTEIN: signal peptidase complex subunit 3B-like [K12948; EC 3.4.-.-]
* 127793849: uncharacterized protein LOC127793849 [K13280; EC 3.4.21.89]
* 127806263: uncharacterized protein LOC127806263 [K13280; EC 3.4.21.89]
* 127806264: uncharacterized protein LOC127806264 [K13280; EC 3.4.21.89]
* 127806265: uncharacterized protein LOC127806265 [K13280; EC 3.4.21.89]
* 127808810: small glutamine-rich tetratricopeptide repeat-containing protein alpha [K16365]
* 127806194: protein GET4 isoform X1 [K23387]
* 127793990: SRP-independent targeting protein 2 [K27164]

The pathway described above: Protein export - Diospyros lotus (date-plum)
KEGG pathway dlt03060
Class: Genetic Information Processing > Folding, sorting and degradation
